Isopentenyl diphosphate biosynthesis via DXP pathway in Aeromicrobium endophyticum

Class: Isoprenoid biosynthesis. Proteins placed by automatic annotation (unreviewed entries).

Sub-pathway: isopentenyl diphosphate from 1-deoxy-D-xylulose 5-phosphate
Step 1 of 6: 1-deoxy-D-xylulose-5-phosphate reductoisomerase (EC 1.1.1.267). Genes: dxr (DX116_11380, A0A371P1G4)
  2-C-methyl-D-erythritol 4-phosphate + NADP(+) = 1-deoxy-D-xylulose 5-phosphate + NADPH + H(+) [RHEA:13717]
Step 2 of 6: 2-C-methyl-D-erythritol 4-phosphate cytidylyltransferase (EC 2.7.7.60). Genes: ispD (DX116_16325, A0A371P421)
  2-C-methyl-D-erythritol 4-phosphate + CTP + H(+) = 4-CDP-2-C-methyl-D-erythritol + diphosphate [RHEA:13429]
Step 3 of 6: 4-(cytidine 5'-diphospho)-2-C-methyl-D-erythritol kinase (EC 2.7.1.148). Genes: ispE (DX116_18190, A0A371P639)
  4-CDP-2-C-methyl-D-erythritol + ATP = 4-CDP-2-C-methyl-D-erythritol 2-phosphate + ADP + H(+) [RHEA:18437]
Step 4 of 6: 2-C-methyl-D-erythritol 2,4-cyclodiphosphate synthase (EC 4.6.1.12). Genes: ispF (DX116_09615, A0A371PDX3)
  4-CDP-2-C-methyl-D-erythritol 2-phosphate = 2-C-methyl-D-erythritol 2,4-cyclic diphosphate + CMP [RHEA:23864]
Step 5 of 6: (E)-4-hydroxy-3-methylbut-2-enyl-diphosphate synthase (flavodoxin) (EC 1.17.7.3). Genes: ispG (DX116_11390, A0A371P352)
  (2E)-4-hydroxy-3-methylbut-2-enyl diphosphate + oxidized [flavodoxin] + H2O + 2 H(+) = 2-C-methyl-D-erythritol 2,4-cyclic diphosphate + reduced [flavodoxin] [RHEA:43604]
Step 6 of 6: 4-hydroxy-3-methylbut-2-enyl diphosphate reductase (EC 1.17.7.4). Genes: ispH (DX116_17585, A0A371P4N8)
  isopentenyl diphosphate + 2 oxidized [2Fe-2S]-[ferredoxin] + H2O = (2E)-4-hydroxy-3-methylbut-2-enyl diphosphate + 2 reduced [2Fe-2S]-[ferredoxin] + 2 H(+) [RHEA:24488]
  dimethylallyl diphosphate + 2 oxidized [2Fe-2S]-[ferredoxin] + H2O = (2E)-4-hydroxy-3-methylbut-2-enyl diphosphate + 2 reduced [2Fe-2S]-[ferredoxin] + 2 H(+) [RHEA:24825]
